Pathway: Pantothenate and CoA biosynthesis - Aureimonas altamirensis
KEGG pathway aalm00770
Organism: Aureimonas altamirensis (Prokaryotes > Bacteria > Alphaproteobacteria > Aureimonas)
The steps and any description are KEGG's general ones. This genome's genes are matched to them by orthology.
Only part of this genome's gene assignments is listed here.
Class: Metabolism > Metabolism of cofactors and vitamins

## Coenzyme A biosynthesis, pantothenate => CoA (module M00120, complete in this genome)
1) Pantothenate => D-4'-Phosphopantothenate. ATP + Pantothenate <=> ADP + D-4'-Phosphopantothenate (R03018, EC 2.7.1.33). Catalysed by type I pantothenate kinase: coaA (LUX29_02375).
2) D-4'-Phosphopantothenate => (R)-4'-Phosphopantothenoyl-L-cysteine. CTP + D-4'-Phosphopantothenate + L-Cysteine <=> CMP + Diphosphate + (R)-4'-Phosphopantothenoyl-L-cysteine (R04231, EC 6.3.2.5). Catalysed by phosphopantothenoylcysteine decarboxylase / phosphopantothenate---cysteine ligase: coaBC (LUX29_22165).
3) (R)-4'-Phosphopantothenoyl-L-cysteine => Pantetheine 4'-phosphate. (R)-4'-Phosphopantothenoyl-L-cysteine <=> Pantetheine 4'-phosphate + CO2 (R03269, EC 4.1.1.36). Catalysed by phosphopantothenoylcysteine decarboxylase / phosphopantothenate---cysteine ligase: coaBC.
4) Pantetheine 4'-phosphate <=> Dephospho-CoA. ATP + Pantetheine 4'-phosphate <=> Diphosphate + Dephospho-CoA (R03035, EC 2.7.7.3). Catalysed by pantetheine-phosphate adenylyltransferase: coaD (LUX29_12055).
5) Dephospho-CoA => CoA. ATP + Dephospho-CoA <=> ADP + CoA (R00130, EC 2.7.1.24). Catalysed by dephospho-CoA kinase: coaE (LUX29_02725).

## Pyrimidine degradation, uracil => beta-alanine, thymine => 3-aminoisobutanoate (module M00046, complete in this genome)
1) Uracil <=> 5,6-Dihydrouracil. 5,6-Dihydrouracil + NAD+ <=> Uracil + NADH + H+ (R00977, EC 1.3.1.1). Catalysed by dihydropyrimidine dehydrogenase (NAD+) subunit PreA: preA (LUX29_08440).
2) 5,6-Dihydrouracil => 3-Ureidopropionate. 5,6-Dihydrouracil + H2O <=> 3-Ureidopropionate (R02269, EC 3.5.2.2). Catalysed by dihydropyrimidinase: hydA (LUX29_01470), hydA (LUX29_07515), hydA (LUX29_08455).
3) 3-Ureidopropionate => beta-Alanine. 3-Ureidopropionate + H2O <=> beta-Alanine + CO2 + Ammonia (R00905, EC 3.5.1.6). Catalysed by beta-ureidopropionase / N-carbamoyl-L-amino-acid hydrolase: LUX29_04160.
4) New starting compound: Thymine => (R)-5,6-Dihydrothymine. (R)-5,6-Dihydrothymine + NAD+ <=> Thymine + NADH + H+ (R11026, EC 1.3.1.1). Catalysed by dihydropyrimidine dehydrogenase (NAD+) subunit PreA: preA.
5) (R)-5,6-Dihydrothymine => (R)-3-Ureidoisobutyrate. (R)-5,6-Dihydrothymine + H2O <=> (R)-3-Ureidoisobutyrate (R03055, EC 3.5.2.2). Catalysed by dihydropyrimidinase: hydA.
6) (R)-3-Ureidoisobutyrate => (R)-3-Amino-2-methylpropanoate. (R)-3-Ureidoisobutyrate + H2O <=> (R)-3-Amino-2-methylpropanoate + CO2 + Ammonia (R04666, EC 3.5.1.6). Catalysed by beta-ureidopropionase / N-carbamoyl-L-amino-acid hydrolase: LUX29_04160.

## Further reactions
- 3-Methyl-2-oxobutanoic acid => 2-Dehydropantoate. 5,10-Methylenetetrahydrofolate + 3-Methyl-2-oxobutanoic acid + H2O <=> Tetrahydrofolate + 2-Dehydropantoate (R01226, EC 2.1.2.11). Catalysed by 3-methyl-2-oxobutanoate hydroxymethyltransferase: panB (LUX29_03540).
- L-Valine <=> 3-Methyl-2-oxobutanoic acid. L-Valine + 2-Oxoglutarate <=> 3-Methyl-2-oxobutanoic acid + L-Glutamate (R01214, EC 2.6.1.42). Catalysed by branched-chain amino acid aminotransferase: LUX29_08360.
- Pantetheine 4'-phosphate <=> Dephospho-CoA. Dephospho-CoA + H2O <=> Pantetheine 4'-phosphate + AMP (R03036, EC 3.6.1.9). Catalysed by nucleoside triphosphate diphosphatase: mazG (LUX29_14790).
- CoA + Apo-[acyl-carrier protein] => Acyl-carrier protein + Adenosine 3',5'-bisphosphate. CoA + Apo-[acyl-carrier protein] <=> Adenosine 3',5'-bisphosphate + Acyl-carrier protein (R01625, EC 2.7.8.7). Catalysed by holo-[acyl-carrier protein] synthase: acpS (LUX29_17580).
- Pyruvate => (S)-2-Acetolactate. (S)-2-Acetolactate + CO2 <=> 2 Pyruvate (R00226, EC 2.2.1.6). Catalysed by acetolactate synthase I/II/III large subunit: LUX29_03310, LUX29_09940, LUX29_18940; acetolactate synthase I/III small subunit: ilvN (LUX29_18935).
- (S)-2-Acetolactate => (R)-2,3-Dihydroxy-3-methylbutanoate. (R)-2,3-Dihydroxy-3-methylbutanoate + NADP+ <=> (S)-2-Acetolactate + NADPH + H+ (R04439, EC 1.1.1.86). Catalysed by ketol-acid reductoisomerase: ilvC (LUX29_18910).
- (R)-2,3-Dihydroxy-3-methylbutanoate => 3-Methyl-2-oxobutanoic acid. (R)-2,3-Dihydroxy-3-methylbutanoate <=> 3-Methyl-2-oxobutanoic acid + H2O (R04441, EC 4.2.1.9). Catalysed by dihydroxy-acid dehydratase: ilvD (LUX29_16220).
- Pantetheine => Pantetheine 4'-phosphate. ATP + Pantetheine <=> ADP + Pantetheine 4'-phosphate (R02971, EC 2.7.1.33). Catalysed by type I pantothenate kinase: coaA.
- N-((R)-Pantothenoyl)-L-cysteine => (R)-4'-Phosphopantothenoyl-L-cysteine. ATP + N-((R)-Pantothenoyl)-L-cysteine <=> ADP + (R)-4'-Phosphopantothenoyl-L-cysteine (R04391, EC 2.7.1.33). Catalysed by type I pantothenate kinase: coaA.

## Modules complete in this genome
- Valine/isoleucine biosynthesis, pyruvate => valine / 2-oxobutanoate => isoleucine (M00019)
- Pyrimidine degradation, uracil => beta-alanine, thymine => 3-aminoisobutanoate (M00046)
- Coenzyme A biosynthesis, pantothenate => CoA (M00120)
